Organism: Cucumis sativus

Inferred computationally, by protein orthology, from the curated rice pathway; names of forms and residue numbers follow that pathway's proteins.

Steps:

Step 1: Conversion of Glu-6P into Inositol-3P
Inputs: Glc6P
Outputs: I3P
Takes place in: cytosol
Catalyst: Homologues of MIPS1, inositol-3-phosphate synthase activity (EC 5.5.1.4)
Where:
  Glc6P = D-glucopyranose 6-phosphate
  I3P = 1D-myo-inositol 3-phosphate
  Homologues of MIPS1 = any of LOC101211833, Csa_4G031000

Participating genes (2): Csa_4G031000, LOC101211833

Name of the pathway: Myo-inositol biosynthesis
Plant Reactome R-CSA-1119378; GO: inositol biosynthetic process (GO:0006021)

Part of: Secondary metabolism